Organism: Dankookia rubra. Proteins placed by automatic annotation (unreviewed entries).

Sub-pathway: UDP from UMP (UMPK route)
Step 1 of 1: UMP kinase (EC 2.7.4.22). Genes: pyrH (E2C06_03435, A0A4R5QM59)
  UMP + ATP = UDP + ADP [RHEA:24400]

Sub-pathway: CTP from UDP
Step 2 of 2: CTP synthase (glutamine hydrolyzing) (EC 6.3.4.2). Genes: pyrG (E2C06_04895, A0A4R5QKE2)
  UTP + L-glutamine + ATP + H2O = CTP + L-glutamate + ADP + phosphate + 2 H(+) [RHEA:26426]
  L-glutamine + H2O = L-glutamate + NH4(+) [RHEA:15889]
  UTP + NH4(+) + ATP = CTP + ADP + phosphate + 2 H(+) [RHEA:16597]

Pathway: CTP biosynthesis via de novo pathway (pyrimidine metabolism) in Dankookia rubra.
